# Multi-process regulation > G-protein-dependent signalling > G-protein signalling regulator (RGS1)

Organism: Capsicum annuum
Source: MapMan bin assignment (PLAZA 5.0)

Genes assigned to this bin (1):
- CAN.G49.9

Identifier: 27.9.3
Parent bin: Multi-process regulation > G-protein-dependent signalling
